A KEGG organism pathway
Organism: Carica papaya (papaya) (Eukaryotes > Plants > Eudicots > Papaya family)
Projected from a reference pathway through KEGG orthologs, so not all of it need apply to this organism.

[Reaction sequence 1 (genes listed for only part of it)]
1) L-Phenylalanine => trans-Cinnamate. L-Phenylalanine <=> trans-Cinnamate + Ammonia (R00697, EC 4.3.1.24). Catalysed by phenylalanine ammonia-lyase: PAL3 (110807260), PAL1 (110811208), 110824216.
2) trans-Cinnamate => 4-Coumarate. trans-Cinnamate + [Reduced NADPH---hemoprotein reductase] + Oxygen <=> 4-Coumarate + [Oxidized NADPH---hemoprotein reductase] + H2O (R02253, EC 1.14.14.91). Catalysed by trans-cinnamate 4-monooxygenase: 110809815, C4H (110823746).
3) New starting compound: L-Tyrosine => 4-Coumarate. Reaction R00737. No gene is listed for this step.
4) 4-Coumarate => p-Coumaroyl-CoA. ATP + 4-Coumarate + CoA <=> AMP + Diphosphate + p-Coumaroyl-CoA (R01616, EC 6.2.1.12). Catalysed by 4-coumarate--CoA ligase: 110807222, 110810751, 110811113, 110813387, 110813404, ACOS5 (110815942), 110816062, 110820565, 110826413.
5) p-Coumaroyl-CoA => 4-Hydroxycinnamyl aldehyde. 4-Hydroxycinnamyl aldehyde + CoA + NADP+ <=> p-Coumaroyl-CoA + NADPH + H+ (R01615, EC 1.2.1.44). Catalysed by cinnamoyl-CoA reductase: 110824762.
6) 4-Hydroxycinnamyl aldehyde => 4-Coumaryl alcohol. 4-Hydroxycinnamyl aldehyde + NADPH + H+ <=> 4-Coumaryl alcohol + NADP+ (R07437, EC 1.1.1.195). Catalysed by cinnamyl-alcohol dehydrogenase: 110810438, CAD9 (110812924), 110816554, 110818179, 110822373; cinnamyl-alcohol dehydrogenase: 110807599.
7) From the product of step 4: p-Coumaroyl-CoA => 4-Coumaroylshikimate. p-Coumaroyl-CoA + Shikimate <=> CoA + 4-Coumaroylshikimate (R02416, EC 2.3.1.133). Catalysed by shikimate O-hydroxycinnamoyltransferase: SHT (110811058), 110815640, 110815641, 110815680, 110815765, HCT (110821129).
8) 4-Coumaroylshikimate => 5-O-Caffeoylshikimic acid. 4-Coumaroylshikimate + [Reduced NADPH---hemoprotein reductase] + Oxygen <=> 5-O-Caffeoylshikimic acid + [Oxidized NADPH---hemoprotein reductase] + H2O (R06582, EC 1.14.14.96). Catalysed by 5-O-(4-coumaroyl)-D-quinate 3'-monooxygenase: CYP98A3 (110811301).
9) 5-O-Caffeoylshikimic acid => Caffeoyl-CoA. 5-O-Caffeoylshikimic acid + CoA <=> Caffeoyl-CoA + Shikimate (R07433, EC 2.3.1.133). Catalysed by shikimate O-hydroxycinnamoyltransferase: SHT, 110815640, 110815641, 110815680, 110815765, HCT.
10) Caffeoyl-CoA => Feruloyl-CoA. S-Adenosyl-L-methionine + Caffeoyl-CoA <=> S-Adenosyl-L-homocysteine + Feruloyl-CoA (R01942, EC 2.1.1.104). Catalysed by caffeoyl-CoA O-methyltransferase: CCOAOMT1 (110806685), 110809744, 110823824.
11) Feruloyl-CoA => Coniferyl aldehyde. Coniferyl aldehyde + CoA + NADP+ <=> Feruloyl-CoA + NADPH + H+ (R02193, EC 1.2.1.44). Catalysed by cinnamoyl-CoA reductase: 110824762.
12) Coniferyl aldehyde => Coniferyl alcohol. Coniferyl alcohol + NADP+ <=> Coniferyl aldehyde + NADPH + H+ (R02593, EC 1.1.1.195). Catalysed by cinnamyl-alcohol dehydrogenase: 110810438, CAD9, 110816554, 110818179, 110822373; cinnamyl-alcohol dehydrogenase: 110807599.
13) From the product of step 11: Coniferyl aldehyde => 5-Hydroxyconiferaldehyde. Coniferyl aldehyde + NADPH + H+ + Oxygen <=> 5-Hydroxyconiferaldehyde + NADP+ + H2O (R06572, EC 1.14.13.-). Catalysed by ferulate-5-hydroxylase: 110808221, 110822357, 110822404.
14) 5-Hydroxyconiferaldehyde => Sinapoyl aldehyde. 5-Hydroxyconiferaldehyde + S-Adenosyl-L-methionine <=> Sinapoyl aldehyde + S-Adenosyl-L-homocysteine (R06576, EC 2.1.1.68). Catalysed by caffeic acid 3-O-methyltransferase / acetylserotonin O-methyltransferase / flavone 3'-O-methyltransferase: OMT1 (110823164).
15) Sinapoyl aldehyde => Sinapyl alcohol. Sinapyl alcohol + NADP+ <=> Sinapoyl aldehyde + NADPH + H+ (R03918, EC 1.1.1.195). Catalysed by cinnamyl-alcohol dehydrogenase: 110810438, CAD9, 110816554, 110818179, 110822373; cinnamyl-alcohol dehydrogenase: 110807599.

[Further reactions]
trans-Cinnamate => Cinnamoyl-CoA. ATP + trans-Cinnamate + CoA <=> AMP + Diphosphate + Cinnamoyl-CoA (R02255, EC 6.2.1.12). Catalysed by 4-coumarate--CoA ligase: 110807222, 110810751, 110811113, 110813387, 110813404, ACOS5, 110816062, 110820565, 110826413.
Cinnamoyl-CoA => Cinnamaldehyde. Cinnamaldehyde + CoA + NADP+ <=> Cinnamoyl-CoA + NADPH + H+ (R02506, EC 1.2.1.44). Catalysed by cinnamoyl-CoA reductase: 110824762.
Cinnamoyl-CoA => p-Coumaroyl-CoA. Cinnamoyl-CoA + [Reduced NADPH---hemoprotein reductase] + Oxygen <=> p-Coumaroyl-CoA + [Oxidized NADPH---hemoprotein reductase] + H2O (R08815, EC 1.14.14.91). Catalysed by trans-cinnamate 4-monooxygenase: 110809815, C4H.
p-Coumaroyl-CoA => p-Coumaroyl quinic acid. p-Coumaroyl-CoA + Quinate <=> CoA + p-Coumaroyl quinic acid (R07432, EC 2.3.1.133). Catalysed by shikimate O-hydroxycinnamoyltransferase: SHT, 110815640, 110815641, 110815680, 110815765, HCT.
p-Coumaroyl quinic acid => Chlorogenate. p-Coumaroyl quinic acid + [Reduced NADPH---hemoprotein reductase] + Oxygen <=> Chlorogenate + [Oxidized NADPH---hemoprotein reductase] + H2O (R04342, EC 1.14.14.96). Catalysed by 5-O-(4-coumaroyl)-D-quinate 3'-monooxygenase: CYP98A3.
Chlorogenate => Caffeoyl-CoA. Caffeoyl-CoA + Quinate <=> CoA + Chlorogenate (R01945, EC 2.3.1.133). Catalysed by shikimate O-hydroxycinnamoyltransferase: SHT, 110815640, 110815641, 110815680, 110815765, HCT.
Caffeoyl-CoA => Caffeic aldehyde. Caffeic aldehyde + CoA + NADP+ <=> Caffeoyl-CoA + NADPH + H+ (R01941, EC 1.2.1.44). Catalysed by cinnamoyl-CoA reductase: 110824762.
Caffeic aldehyde => Caffeyl alcohol. Caffeic aldehyde + NADPH + H+ <=> Caffeyl alcohol + NADP+ (R06571, EC 1.1.1.195). Catalysed by cinnamyl-alcohol dehydrogenase: 110810438, CAD9, 110816554, 110818179, 110822373.
Caffeyl alcohol => Coniferyl alcohol. Caffeyl alcohol + S-Adenosyl-L-methionine <=> Coniferyl alcohol + S-Adenosyl-L-homocysteine (R06575, EC 2.1.1.68). Catalysed by caffeic acid 3-O-methyltransferase / acetylserotonin O-methyltransferase / flavone 3'-O-methyltransferase: OMT1.
Coniferyl alcohol => Coniferin. UDP-glucose + Coniferyl alcohol <=> UDP + Coniferin (R02594, EC 2.4.1.111). Catalysed by coniferyl-alcohol glucosyltransferase: 110807891, 110807897.
Coniferyl alcohol <=> Guaiacyl lignin (R02596, EC 1.11.1.7). Catalysed by peroxidase: 110806770, 110806843, 110807387, 110807434, 110807807, 110807856, PRXR1 (110808044), 110808512, 110808625, 110809568, 110809572, 110809599, 110810861, 110811065, 110812706, 110813018, 110813794, 110813903, 110814472, 110814649, 110815250, 110816154, 110816182, 110816218, 110816874, PER64 (110818213), 110818574, PRX52 (110819207), 110819300, 110819856, RHS18 (110820417), 110821000, 110821264, 110821296, 110821721, 110821807, 110821815, 110822016, 110822291, 110822300, 110822359, 110822397, 110822406, 110822511, 110823021, 110823282, 110823681, 110823792, 110824515, 110824968, 110825269, 110825831; peroxiredoxin 6: PER1 (110808356).
Coniferyl alcohol => 5-Hydroxyconiferyl alcohol. Coniferyl alcohol + NADPH + H+ + Oxygen <=> 5-Hydroxyconiferyl alcohol + NADP+ + H2O (R06573, EC 1.14.13.-). Catalysed by ferulate-5-hydroxylase: 110808221, 110822357, 110822404.
5-Hydroxyconiferyl alcohol => Sinapyl alcohol. 5-Hydroxyconiferyl alcohol + S-Adenosyl-L-methionine <=> Sinapyl alcohol + S-Adenosyl-L-homocysteine (R06577, EC 2.1.1.68). Catalysed by caffeic acid 3-O-methyltransferase / acetylserotonin O-methyltransferase / flavone 3'-O-methyltransferase: OMT1.
Sinapyl alcohol => Syringin. UDP-glucose + Sinapyl alcohol <=> UDP + Syringin (R03605, EC 2.4.1.111). Catalysed by coniferyl-alcohol glucosyltransferase: 110807891, 110807897.
Sinapyl alcohol <=> Syringyl lignin (R03919, EC 1.11.1.7). Catalysed by peroxidase: 110806770, 110806843, 110807387, 110807434, 110807807, 110807856, PRXR1, 110808512, 110808625, 110809568, 110809572, 110809599, 110810861, 110811065, 110812706, 110813018, 110813794, 110813903, 110814472, 110814649, 110815250, 110816154, 110816182, 110816218, 110816874, PER64, 110818574, PRX52, 110819300, 110819856, RHS18, 110821000, 110821264, 110821296, 110821721, 110821807, 110821815, 110822016, 110822291, 110822300, 110822359, 110822397, 110822406, 110822511, 110823021, 110823282, 110823681, 110823792, 110824515, 110824968, 110825269, 110825831; peroxiredoxin 6: PER1.
5-Hydroxyconiferyl alcohol <=> 5-Hydroxy-guaiacyl lignin (R07443, EC 1.11.1.7). Catalysed by peroxidase: 110806770, 110806843, 110807387, 110807434, 110807807, 110807856, PRXR1, 110808512, 110808625, 110809568, 110809572, 110809599, 110810861, 110811065, 110812706, 110813018, 110813794, 110813903, 110814472, 110814649, 110815250, 110816154, 110816182, 110816218, 110816874, PER64, 110818574, PRX52, 110819300, 110819856, RHS18, 110821000, 110821264, 110821296, 110821721, 110821807, 110821815, 110822016, 110822291, 110822300, 110822359, 110822397, 110822406, 110822511, 110823021, 110823282, 110823681, 110823792, 110824515, 110824968, 110825269, 110825831; peroxiredoxin 6: PER1.
Caffeic aldehyde => Coniferyl aldehyde. Caffeic aldehyde + S-Adenosyl-L-methionine <=> Coniferyl aldehyde + S-Adenosyl-L-homocysteine (R06574, EC 2.1.1.68). Catalysed by caffeic acid 3-O-methyltransferase / acetylserotonin O-methyltransferase / flavone 3'-O-methyltransferase: OMT1.
Coniferyl aldehyde => Ferulate. Coniferyl aldehyde + H2O + NAD+ <=> Ferulate + NADH + H+ (R05700, EC 1.2.1.68). Catalysed by coniferyl-aldehyde dehydrogenase: ALDH2C4 (110818570).
Ferulate => Feruloyl-CoA. ATP + Ferulate + CoA <=> AMP + Diphosphate + Feruloyl-CoA (R02194, EC 6.2.1.12). Catalysed by 4-coumarate--CoA ligase: 110807222, 110810751, 110811113, 110813387, 110813404, ACOS5, 110816062, 110820565, 110826413.
5-Hydroxyferuloyl-CoA => 5-Hydroxyconiferaldehyde. 5-Hydroxyferuloyl-CoA + NADPH + H+ <=> 5-Hydroxyconiferaldehyde + CoA + NADP+ (R06569, EC 1.2.1.44). Catalysed by cinnamoyl-CoA reductase: 110824762.
5-Hydroxyconiferaldehyde => 5-Hydroxyconiferyl alcohol. 5-Hydroxyconiferaldehyde + NADPH + H+ <=> 5-Hydroxyconiferyl alcohol + NADP+ (R06570, EC 1.1.1.195). Catalysed by cinnamyl-alcohol dehydrogenase: 110810438, CAD9, 110816554, 110818179, 110822373; cinnamyl-alcohol dehydrogenase: 110807599.
5-Hydroxyferuloyl-CoA => Sinapoyl-CoA. 5-Hydroxyferuloyl-CoA + S-Adenosyl-L-methionine <=> Sinapoyl-CoA + S-Adenosyl-L-homocysteine (R06578, EC 2.1.1.104). Catalysed by caffeoyl-CoA O-methyltransferase: CCOAOMT1, 110809744, 110823824.
Sinapoyl-CoA => Sinapoyl aldehyde. Sinapoyl aldehyde + CoA + NADP+ <=> Sinapoyl-CoA + NADPH + H+ (R02220, EC 1.2.1.44). Catalysed by cinnamoyl-CoA reductase: 110824762.
Sinapoyl aldehyde => Sinapate. Sinapoyl aldehyde + NAD+ + H2O <=> Sinapate + NADH + H+ (R07441, EC 1.2.1.68). Catalysed by coniferyl-aldehyde dehydrogenase: ALDH2C4.
Sinapate => Sinapoyl-CoA. ATP + Sinapate + CoA <=> AMP + Diphosphate + Sinapoyl-CoA (R02221, EC 6.2.1.12). Catalysed by 4-coumarate--CoA ligase: 110807222, 110810751, 110811113, 110813387, 110813404, ACOS5, 110816062, 110820565, 110826413.
Sinapoyl aldehyde => Sinapate. Sinapoyl aldehyde + NADP+ + H2O <=> Sinapate + NADPH + H+ (R07442, EC 1.2.1.68). Catalysed by coniferyl-aldehyde dehydrogenase: ALDH2C4.
Ferulate => 5-Hydroxyferulic acid. Ferulate + NADPH + H+ + Oxygen <=> 5-Hydroxyferulic acid + NADP+ + H2O (R07440, EC 1.14.13.-). Catalysed by ferulate-5-hydroxylase: 110808221, 110822357, 110822404.
5-Hydroxyferulic acid => Sinapate. S-Adenosyl-L-methionine + 5-Hydroxyferulic acid <=> S-Adenosyl-L-homocysteine + Sinapate (R02379, EC 2.1.1.68). Catalysed by caffeic acid 3-O-methyltransferase / acetylserotonin O-methyltransferase / flavone 3'-O-methyltransferase: OMT1.
5-Hydroxyferulic acid => 5-Hydroxyferuloyl-CoA. 5-Hydroxyferulic acid + CoA + ATP <=> 5-Hydroxyferuloyl-CoA + AMP + Diphosphate (R06583, EC 6.2.1.12). Catalysed by 4-coumarate--CoA ligase: 110807222, 110810751, 110811113, 110813387, 110813404, ACOS5, 110816062, 110820565, 110826413.
Coniferyl aldehyde => Ferulate. Coniferyl aldehyde + H2O + NADP+ <=> Ferulate + NADPH + H+ (R05701, EC 1.2.1.68). Catalysed by coniferyl-aldehyde dehydrogenase: ALDH2C4.
Caffeate => Caffeoyl-CoA. ATP + Caffeate + CoA <=> AMP + Diphosphate + Caffeoyl-CoA (R01943, EC 6.2.1.12). Catalysed by 4-coumarate--CoA ligase: 110807222, 110810751, 110811113, 110813387, 110813404, ACOS5, 110816062, 110820565, 110826413.
Caffeate => Ferulate. S-Adenosyl-L-methionine + Caffeate <=> S-Adenosyl-L-homocysteine + Ferulate (R03366, EC 2.1.1.68). Catalysed by caffeic acid 3-O-methyltransferase / acetylserotonin O-methyltransferase / flavone 3'-O-methyltransferase: OMT1.
4-Coumaryl alcohol => 4-Hydroxycinnamyl alcohol 4-D-glucoside. UDP-glucose + 4-Coumaryl alcohol <=> UDP + 4-Hydroxycinnamyl alcohol 4-D-glucoside (R04005, EC 2.4.1.111). Catalysed by coniferyl-alcohol glucosyltransferase: 110807891, 110807897.
4-Coumaryl alcohol <=> p-Hydroxyphenyl lignin (R04007, EC 1.11.1.7). Catalysed by peroxidase: 110806770, 110806843, 110807387, 110807434, 110807807, 110807856, PRXR1, 110808512, 110808625, 110809568, 110809572, 110809599, 110810861, 110811065, 110812706, 110813018, 110813794, 110813903, 110814472, 110814649, 110815250, 110816154, 110816182, 110816218, 110816874, PER64, 110818574, PRX52, 110819300, 110819856, RHS18, 110821000, 110821264, 110821296, 110821721, 110821807, 110821815, 110822016, 110822291, 110822300, 110822359, 110822397, 110822406, 110822511, 110823021, 110823282, 110823681, 110823792, 110824515, 110824968, 110825269, 110825831; peroxiredoxin 6: PER1.
5-O-Caffeoylshikimic acid => Caffeate. 5-O-Caffeoylshikimic acid + H2O <=> Caffeate + Shikimate (R10701, EC 3.1.1.-). Catalysed by caffeoylshikimate esterase: 110821220, 110823918, 110823967, LYSOPL2 (110824771), 110826087.

[Compounds on the reference map, across all species]
L-Phenylalanine; L-Tyrosine; p-Coumaroyl-CoA; Spermidine; Caffeoyl-CoA; Feruloyl-CoA; Sinapoyl-CoA; trans-Cinnamate; Sinapate; Cinnamoyl-CoA; Coniferyl alcohol; Coniferin; 4-Coumarate; Chlorogenate; Cinnamaldehyde; Sinapine; 1-O-Sinapoyl-beta-D-glucose; Caffeate; Ferulate; Syringin; Sinapyl alcohol; 4-Coumaryl alcohol; Coniferyl aldehyde; Sinapoyl malate; 4-Coumaroylshikimate; 3-(2-Carboxyethenyl)-cis,cis-muconate; 4-Hydroxycinnamyl aldehyde; Sinapoyl aldehyde; 5-Hydroxyferulic acid; 4-Hydroxystyrene; 4-Hydroxycinnamyl alcohol 4-D-glucoside; 4-Vinylcatechol; Anethole; 5-O-Caffeoylshikimic acid; Estragole; Eugenol; Methyleugenol; Isoeugenol; Methylisoeugenol; Caffeic aldehyde; 5-Hydroxyferuloyl-CoA; 5-Hydroxyconiferaldehyde; 5-Hydroxyconiferyl alcohol; Caffeyl alcohol; p-Coumaroyl quinic acid; p-Hydroxyphenyl lignin; Guaiacyl lignin; Syringyl lignin; 5-Hydroxy-guaiacyl lignin; Chavicol; N1,N5,N10-Tricoumaroyl spermidine; N1,N5,N10-Tricaffeoyl spermidine; N1,N5,N10-Triferuloyl spermidine; N1,N5,N10-Tri(hydroxyferuloyl) spermidine; N1,N5-Di(hydroxyferuloyl)-N10-sinapoyl spermidine; Coniferyl acetate; Isochavicol; Coumaryl acetate

This pathway is Phenylpropanoid biosynthesis - Carica papaya (papaya).
KEGG pathway cpap00940
Class: Metabolism > Biosynthesis of other secondary metabolites

Phenylpropanoids are a group of plant secondary metabolites derived from phenylalanine and having a wide variety of functions both as structural and signaling molecules. Phenylalanine is first converted to cinnamic acid by deamination. It is followed by hydroxylation and frequent methylation to generate coumaric acid and other acids with a phenylpropane (C6-C3) unit. Reduction of the CoA-activated carboxyl groups of these acids results in the corresponding aldehydes and alcohols. The alcohols are called monolignols, the starting compounds for biosynthesis of lignin.

[Modules complete in this genome]
Flavanone biosynthesis, phenylalanine => naringenin (M00137)
Monolignol biosynthesis, phenylalanine/tyrosine => monolignol (M00039)

[Related pathways]
Ubiquinone and other terpenoid-quinone biosynthesis; Phenylalanine, tyrosine and tryptophan biosynthesis; Flavonoid biosynthesis; Stilbenoid, diarylheptanoid and gingerol biosynthesis
